glucosinolate biosynthesis from dihomomethionine in Minicystis rosea
Subsystem of Minicystis-rosea (paromita98/RECONSTRUCTION-OF-GENOME-SCALE-METABOLIC-MODEL), a genome-scale metabolic model of Minicystis rosea. It holds 7 reactions and 4 genes.

- H2O + L-Cysteine → Pyruvate + H+ + NH3 + H2S in the cytosol. L-Cysteine hydrogen-sulfide-lyase (deaminating; pyruvate-forming) (EC 4.4.1.1, 4.2.1.15), encoded by NZ_CP016211_1_13110955_13112073 or NZ_CP016211_1_5854424_5853300 or NZ_CP016211_1_9804865_9805869. KEGG R00782; MetaNetX MNXR96994.
- H2O + L-Cystine ⇌ Pyruvate + NH3 + Thiocysteine in the cytosol. L-Cystine L-Cysteine-lyase (deaminating) (EC 4.4.1.1, 4.2.1.15), encoded by NZ_CP016211_1_13110955_13112073 or NZ_CP016211_1_5854424_5853300 or NZ_CP016211_1_9804865_9805869. KEGG R02408; MetaNetX MNXR96943.
- H2O + Cystathionine → Pyruvate + NH3 + Homocysteine in the cytosol. Cystathionine L-homocysteine-lyase (deaminating) (EC 4.4.1.13, 4.4.1.6, 4.4.1.8), encoded by NZ_CP016211_1_13110910_13112079.
- H2O + Selenocystathionine → Pyruvate + NH3 + Selenohomocysteine in the cytosol. Selenocystathionine L-homocysteine-lyase (deaminating) (EC 4.4.1.13, 4.4.1.6, 4.4.1.8), encoded by NZ_CP016211_1_13110910_13112079. KEGG R04941; MetaNetX MNXR104316.
- H+ + H2O + S-Alkyl-L-cysteine → Pyruvate + NH3 + Alkyl thiol in the cytosol. S-Alkyl-L-cysteine alkylthiol-lyase (deaminating) (EC 4.4.1.13, 4.4.1.6, 4.4.1.8), encoded by NZ_CP016211_1_13110910_13112079. KEGG R02953; MetaNetX MNXR107849.
- H+ + H2O + S-Aryl-L-cysteine → Pyruvate + NH3 + RSH in the cytosol. RS-CH2-CH(NH3+)COO- thiol-lyase (deaminating) (EC 4.4.1.13, 4.4.1.6, 4.4.1.8), encoded by NZ_CP016211_1_13110910_13112079. KEGG R03528; MetaNetX MNXR108231.
- H2O + (2R)-2-azaniumyl-4-{[(2R)-2-azaniumyl-2-carboxylatoethyl]sulfanyl}butanoate → Pyruvate + NH3 + Homocysteine in the cytosol. L-cystathionine L-homocysteine-lyase (deaminating; pyruvate-forming) (EC 4.4.1.13, 4.4.1.6, 4.4.1.8), encoded by NZ_CP016211_1_13110910_13112079.